Glycerol degradation via glycerol kinase pathway in Holdemanella biformis DSM 3989

Class: Polyol metabolism. Proteins placed by automatic annotation (unreviewed entries).

Sub-pathway: sn-glycerol 3-phosphate from glycerol
Step 1 of 1: glycerol kinase (EC 2.7.1.30). Genes: glpK (EUBIFOR_00327, B7C824)
  glycerol + ATP = sn-glycerol 3-phosphate + ADP + H(+) [RHEA:21644]
